# Biosynthesis of unsaturated fatty acids - Shewanella violacea
KEGG pathway svo01040
Organism: Shewanella violacea (Prokaryotes > Bacteria > other Gammaproteobacteria > Shewanella)
Derived from the reference map by orthology, which does not show that the pathway is active here.
Class: Metabolism > Lipid metabolism

## Reactions
Palmitoyl-CoA => Hexadecanoic acid. Palmitoyl-CoA + H2O <=> CoA + Hexadecanoic acid (R01274, EC 3.1.2.2, 3.1.2.20, 3.1.2.-). Catalysed by acyl-CoA thioesterase I: SVI_1607, SVI_3471; acyl-CoA thioesterase II: tesB (SVI_3115).
Stearoyl-CoA => Oleoyl-CoA. Stearoyl-CoA + 2 Ferrocytochrome b5 + Oxygen + 2 H+ <=> Oleoyl-CoA + 2 Ferricytochrome b5 + 2 H2O (R02222, EC 1.14.19.1). Catalysed by stearoyl-CoA desaturase (Delta-9 desaturase): SVI_4184.
Palmitoyl-CoA => Palmitoleoyl-CoA. Palmitoyl-CoA + 2 Ferrocytochrome b5 + Oxygen + 2 H+ <=> Palmitoleoyl-CoA + 2 Ferricytochrome b5 + 2 H2O (R12173, EC 1.14.19.1). Catalysed by stearoyl-CoA desaturase (Delta-9 desaturase): SVI_4184.
